# F511_00023 targets

Organism: Dorcoceras hygrometricum
Source: PlantRegMap
Method: promoter motif matches that lie in conserved elements or pass the FunTFBS conservation filter

Targets with a functional binding site (FunTFBS) (1):
F511_08492

Targets with a motif in a conserved element (62):
F511_01394, F511_01585, F511_02181, F511_02864, F511_03742, F511_04008, F511_04156, F511_04315, F511_06326, F511_06786, F511_06872, F511_07143, F511_07600, F511_07775, F511_07803, F511_10025, F511_10057, F511_10191, F511_10445, F511_11983, F511_12158, F511_12844, F511_13527, F511_13609, F511_13958,
F511_14190, F511_14373, F511_15291, F511_15723, F511_15959, F511_16131, F511_16375, F511_17650, F511_23464, F511_23526, F511_23796, F511_25851, F511_26311, F511_26773, F511_26783, F511_26923, F511_27332, F511_27577, F511_28006, F511_28852, F511_28922, F511_29397, F511_29399, F511_29694, F511_31871,
F511_33020, F511_33344, F511_33397, F511_33982, F511_34073, F511_34648, F511_34841, F511_34854, F511_36529, F511_38982, F511_39492, F511_41276
